# Chromatin organisation > organelle machinery > plastid nucleoid-associated activities > DNA-binding factor (PEND)

Organism: Eucalyptus grandis
Source: MapMan bin assignment (PLAZA 5.0)

Genes assigned to this bin (1):
- LOC104454131 (uncharacterized LOC104454131)

Identifier: 12.6.2.1
Parent bin: Chromatin organisation > organelle machinery > plastid nucleoid-associated activities
